Pentose phosphate pathway in Halosegnis rubeus

Class: Carbohydrate degradation. Proteins placed by automatic annotation (unreviewed entries).

Sub-pathway: D-ribose 5-phosphate from D-ribulose 5-phosphate (non-oxidative stage)
Step 1 of 1: ribose-5-phosphate isomerase (EC 5.3.1.6). Genes: rpiA (DM867_03600, A0A5N5U9J4)
  aldehydo-D-ribose 5-phosphate = D-ribulose 5-phosphate [RHEA:14657]

Sub-pathway: D-ribulose 5-phosphate from D-glucose 6-phosphate (oxidative stage)
Step 1 of 3: glucose-6-phosphate dehydrogenase [NAD(P)(+)] (EC 1.1.1.363). Genes: DM867_04465 (A0A5N5UA08)
  D-glucose 6-phosphate + NAD(+) = 6-phospho-D-glucono-1,5-lactone + NADH + H(+) [RHEA:38215]

Not placed at a step:
Member: phosphogluconate dehydrogenase (NAD(+)-dependent, decarboxylating) (EC 1.1.1.343). Genes: DM867_03055 (A0A5N5UC14)
  6-phospho-D-gluconate + NAD(+) = D-ribulose 5-phosphate + CO2 + NADH [RHEA:33023]
